Organism: Halococcus hamelinensis 100A6. Proteins placed by automatic annotation (unreviewed entries).

Sub-pathway: XMP from IMP
Step 1 of 1: IMP dehydrogenase (EC 1.1.1.205). Genes: guaB (C447_09667, M0LXU6)
  IMP + NAD(+) + H2O = XMP + NADH + H(+) [RHEA:11708]

Pathway: XMP biosynthesis via de novo pathway (purine metabolism) in Halococcus hamelinensis 100A6.
